# Starch and sucrose metabolism - Methyloligella sp. GL2
KEGG pathway metg00500
Organism: Methyloligella sp. GL2 (Prokaryotes > Bacteria > Alphaproteobacteria > Methyloligella)
The steps and any description are KEGG's general ones. This genome's genes are matched to them by orthology.
Class: Metabolism > Carbohydrate metabolism

## Trehalose biosynthesis, D-glucose-1P => trehalose (module M00565, partly present)
1) D-Glucose 1-phosphate => ADP-glucose. Reaction R00948. No gene is listed for this step.
2) ADP-glucose => Amylose. Reaction R02421. No gene is listed for this step.
3) Amylose <=> Starch (R02110, EC 2.4.1.18). Catalysed by 1,4-alpha-glucan branching enzyme: glgB (HT051_05710).
4) Starch => Maltodextrin. Starch + n H2O <=> (n+1) Maltodextrin (R11261, EC 3.2.1.68). Catalysed by isoamylase: glgX (HT051_05705).
5) Maltodextrin <=> 1-alpha-D-[(1->4)-alpha-D-Glucosyl](n-1)-alpha-D-glucopyranoside (R01824, EC 5.4.99.15). Catalysed by (1->4)-alpha-D-glucan 1-alpha-D-glucosylmutase: treY (HT051_05690).
6) 1-alpha-D-[(1->4)-alpha-D-Glucosyl](n-1)-alpha-D-glucopyranoside => alpha,alpha-Trehalose. 1-alpha-D-[(1->4)-alpha-D-Glucosyl](n-1)-alpha-D-glucopyranoside + H2O <=> alpha,alpha-Trehalose + Maltodextrin (R11256, EC 3.2.1.141). Catalysed by maltooligosyltrehalose trehalohydrolase: treZ (HT051_05700).

## Further reactions
D-Glucose 1-phosphate => UDP-glucose. UTP + D-Glucose 1-phosphate <=> Diphosphate + UDP-glucose (R00289, EC 2.7.7.9). Catalysed by UTP--glucose-1-phosphate uridylyltransferase: galU (HT051_04400).
Starch => D-Glucose 1-phosphate. Starch + Orthophosphate <=> Amylose + D-Glucose 1-phosphate (R02111, EC 2.4.1.1). Catalysed by 4-alpha-glucanotransferase: malQ (HT051_05695).
D-Glucose 1-phosphate <=> D-Glucose 6-phosphate (R08639, EC 5.4.2.2). Catalysed by phosphomannomutase / phosphoglucomutase: HT051_06640.
D-Glucose => D-Glucose 6-phosphate. ATP + D-Glucose <=> ADP + D-Glucose 6-phosphate (R00299, EC 2.7.1.2). Catalysed by glucokinase: glk (HT051_11715).
D-Glucose 6-phosphate <=> D-Fructose 6-phosphate (R00771, EC 5.3.1.9). Catalysed by glucose-6-phosphate isomerase: HT051_13410; transaldolase / glucose-6-phosphate isomerase: HT051_05390.
UDP-glucose + D-Glucose 6-phosphate => alpha,alpha'-Trehalose 6-phosphate. UDP-glucose + alpha-D-Glucose 6-phosphate <=> UDP + alpha,alpha'-Trehalose 6-phosphate (R02737, EC 2.4.1.15). Catalysed by trehalose 6-phosphate synthase: HT051_05720.
alpha,alpha'-Trehalose 6-phosphate => alpha,alpha-Trehalose. alpha,alpha'-Trehalose 6-phosphate + H2O <=> alpha,alpha-Trehalose + Orthophosphate (R02778, EC 3.1.3.12). Catalysed by trehalose 6-phosphate phosphatase: otsB (HT051_05725).
Starch <=> Dextrin + Maltose (R02112, EC 3.2.1.1). Catalysed by maltose alpha-D-glucosyltransferase / alpha-amylase: treS (HT051_05715).
Maltose <=> alpha,alpha-Trehalose (R01557, EC 5.4.99.16). Catalysed by maltose alpha-D-glucosyltransferase / alpha-amylase: treS.
Maltose => D-Glucose + Amylose. Amylose + n D-Glucose <=> n Maltose (R05196, EC 2.4.1.25). Catalysed by 4-alpha-glucanotransferase: malQ.
Maltodextrin => Maltose. Maltodextrin + H2O <=> Maltose (R11262, EC 3.2.1.1). Catalysed by maltose alpha-D-glucosyltransferase / alpha-amylase: treS.
